Gut microbiome atlas model msp_1284: Taurine and hypotaurine metabolism
Organism: unclassified Bacteroides (metagenomic species pangenome msp_1284)
3 reactions.
The model file names no subsystems; reactions are grouped by the subsystem or pathway that their identifiers have in BiGG, VMH, KEGG or MetaCyc, so a group may be only a fragment of its pathway.

1. Acetyl-CoA:orthophosphate acetyltransferase (rxn00173), EC 2.3.1.8
   Phosphate + Acetyl-CoA + H+ ⇌ CoA + Acetylphosphate  (cytosol)

2. ATP:acetate phosphotransferase (rxn00225), EC 2.7.2.1, 2.7.2.15
   ADP + Acetylphosphate → ATP + Acetate + H+  (cytosol)

3. rxn01758
   H2O + NAD + 3-Sulfinoalanine → NADH + H+ + L-Cysteate  (cytosol)